Lysine biosynthesis in Streptococcus chosunensis
Subsystem of 1433516.3 (emmamglass/ProbioticsAndWomensHealth), a genome-scale metabolic model of Streptococcus chosunensis. It holds 14 reactions and 15 genes.
The model file names no subsystems; reactions are grouped by the subsystem or pathway that their identifiers have in BiGG, VMH, KEGG or MetaCyc, so a group may be only a fragment of its pathway.
Identifiers like spn:SP_1555 are KEGG genes, often of other species, which seem to stand in for this genome's matching genes.

reaction | equation | compartment | EC | gene rule | PMID
rxn27816_c: (S)-2,3,4,5-tetrahydropyridine-2,6-dicarboxylate:NAD(P)+ oxidoreductase | tetrahydrodipicolinate + NAD <=> Dihydrodipicolinate + NADH + H+ | cytosol | 1.3.1.26 | spn:SP_1555 | -
rxn27815_c: (S)-2,3,4,5-tetrahydropyridine-2,6-dicarboxylate:NAD(P)+ oxidoreductase | NADP + tetrahydrodipicolinate <=> NADPH + H+ + Dihydrodipicolinate | cytosol | 1.3.1.26 | spn:SP_1555 | -
rxn00510_c: N6-(L-1,3-Dicarboxypropyl)-L-Lysine:Nad+ Oxidoreductase (L-Lysine-Forming) | Saccharopine + H2O + NAD <=> 2-Oxoglutarate + L-Lysine + NADH + H+ | cytosol | 1.5.1.7 | sne:SPN23F08430 | -
rxn17384_c: 2-Aminoadipic Aminotransferase | 2-Oxoglutarate + L-2-Aminoadipate <=> 2-Oxoadipate + L-Glutamate | cytosol | 2.6.1.39 | cazo:G3A45_01270 or cthd:CDO33_18285 | -
rxn03086_c: Acetyl-L,L-diaminopimelate aminotransferase | 2-Oxoglutarate + N-acetyl-LL-2,6-diaminopimelate <=> L-2-Acetamido-6-oxopimelate + L-Glutamate | cytosol | 2.6.1.- | snx:SPNOXC00750 | -
rxn03030_c: Acetyl-CoA:L-2,3,4,5-tetrahydrodipicolinate N2-acetyltransferase | H2O + Acetyl-CoA + tetrahydrodipicolinate <=> L-2-Acetamido-6-oxopimelate + CoA | cytosol | 2.3.1.89 | - | -
rxn16617_c: LysW:L-2-aminoadipate ligase (ADP-forming) | C-terminal L-glutamo group(2-) + L-2-Aminoadipate + ATP <=> C-terminal-L-glutamyl-gamma-L-alpha-aminoadipate(3-) + ADP + Phosphate + H+ | cytosol | 6.3.2.-, 6.3.2.43 | pyw:PYWP30_00341 | -
rxn01973_c: N-Succinyl-LL-2,6-diaminoheptanedioate amidohydrolase | N-Succinyl-L-2,6-diaminopimelate + H2O <=> Succinate + LL-2,6-Diaminopimelate | cytosol | 3.5.1.18 | stc:str1127 or smb:smi_1943 | -
rxn01972_c: N6-Acetyl-LL-2,6-diaminoheptanedioate amidohydrolase | N-acetyl-LL-2,6-diaminopimelate + H2O <=> LL-2,6-Diaminopimelate + Acetate | cytosol | 3.5.1.47 | smb:smi_0144 | -
rxn01974_c: LL-2,6-Diaminoheptanedioate 2-epimerase | LL-2,6-Diaminopimelate <=> meso-2,6-Diaminopimelate | cytosol | 5.1.1.7 | - | -
rxn02011_c: Udp-N-Acetylmuramoyl-L-Alanyl-D-Glutamate:(L)-Meso-2,6-Diaminoheptanedioate Gamma-Ligase (Adp-Forming) | meso-2,6-Diaminopimelate + UDP-N-acetylmuramoyl-L-alanyl-D-glutamate + ATP => UDP-N-acetylmuramoyl-L-alanyl-D-gamma-glutamyl-meso-2-6-diaminopimelate + ADP + Phosphate + H+ | cytosol | 6.3.2.13 | smur:BWP33_05770 | -
rxn13914_c: UDP-N-acetylmuramoyl-L-alanyl-D-glutamyl-meso-2,6-diaminopimeloyl-D-alanyl-D-alanine synthetase | ATP + Ala-Ala + UDP-N-acetylmuramoyl-L-alanyl-D-gamma-glutamyl-meso-2-6-diaminopimelate <=> ADP + Phosphate + H+ + UDP-N-acetylmuramoyl-L-alanyl-D-glutamyl-6-carboxy-L-lysyl-D-alanyl- D-alanine | cytosol | 6.3.2.10, 6.3.2.15 | spn:SP_1670 or halk:CUU95_12670 or slac:SKTS_14590 | -
rxn27788_c: DAP-decarboxylase | H+ + meso-2,6-Diaminopimelate => CO2 + L-Lysine | cytosol | 4.1.1.20 | sgw:D7D53_07625 | -
rxn03031_c: Succinyl-Coa:2,3,4,5-Tetrahydropyridine-2,6-Dicarboxylate N-Succinyltransferase | H2O + Succinyl-CoA + tetrahydrodipicolinate <=> N-Succinyl-L-2-amino-6-oxopimelate + CoA | cytosol | 2.3.1.117 | sgw:D7D53_08120 | -

Genes: spn:SP_1555, sne:SPN23F08430, pyw:PYWP30_00341, cazo:G3A45_01270, cthd:CDO33_18285, stc:str1127, smb:smi_1943, smur:BWP33_05770, smb:smi_0144, sgw:D7D53_08120, spn:SP_1670, halk:CUU95_12670, slac:SKTS_14590, sgw:D7D53_07625, snx:SPNOXC00750